EMBL GEMs Salinispora tropica CNB 440: Inorganic Ion Transport and Metabolism
Organism: Salinispora tropica CNB 440
35 reactions and 25 genes.
The model file names no subsystems; reactions are grouped by the subsystem or pathway that their identifiers have in BiGG, VMH, KEGG or MetaCyc, so a group may be only a fragment of its pathway.

reaction | equation | compartment | EC | gene rule | PMID
Calcium / sodium antiporter (1:1) | Calcium [cytosol] + Sodium [periplasm] ⇌ Sodium [cytosol] + Calcium [periplasm] | several | - | WP_026275283.1 | -
Copper (Cu+2) ABC transporter (periplasm) | ATP [cytosol] + Cu2+ [cytosol] + H2O [cytosol] → ADP [cytosol] + H+ [cytosol] + Phosphate [cytosol] + Cu2+ [periplasm] | several | 3.6.3.4 | WP_011905478.1 | -
Enterochelin Esterase | Enterochelin + 3 H2O → 3 2,3-dihydroxybenzoylserine + 3 H+ | cytosol | 3.1.1 | WP_043535272.1 | -
Glycosyl transferase | Enterochelin + UDPglucose → H+ + UDP + Enterobactin monoglycosylated | cytosol | - | WP_011906094.1 | -
Glycosyl transferase | UDPglucose + Enterobactin monoglycosylated → H+ + UDP + Salmochelin-S4 | cytosol | - | WP_011906094.1 | -
FMNH2-dependent monooxygenase (methanesulfonate) | Reduced FMN + Methanesulfonate + O2 → Formaldehyde + FMN + H+ + H2O + Sulfite | cytosol | 1.14.14.5 | WP_012014055.1 | -
Fe-enterobactin transport via ABC system (periplasm) | ATP [cytosol] + H2O [cytosol] + Fe-enterobactin [periplasm] → ADP [cytosol] + Fe-enterobactin [cytosol] + H+ [cytosol] + Phosphate [cytosol] | several | 3.6.3.34 | WP_011905528.1 and WP_012013778.1 and WP_012013779.1 and WP_012013780.1 | -
Enterochelin Esterase (Fe containing) | Fe-enterobactin + 3 H2O → 3 2,3-dihydroxybenzoylserine + Fe3+ + 3 H+ | cytosol | - | WP_043535272.1 | -
Enterochelin transport (secretion periplasm) | Enterochelin [periplasm] + H+ [periplasm] → H+ [cytosol] + Enterochelin [extracellular space] | several | - | - | -
Mercury (Hg+2) ABC transporter (periplasm) | ATP [cytosol] + H2O [cytosol] + Hg2+ [cytosol] → ADP [cytosol] + H+ [cytosol] + Phosphate [cytosol] + Hg2+ [periplasm] | several | - | WP_011905478.1 | -
Magnesium (Mg+2) ABC transporter (ubtake, periplasm) | ATP [cytosol] + H2O [cytosol] + Magnesium [periplasm] → ADP [cytosol] + H+ [cytosol] + Magnesium [cytosol] + Phosphate [cytosol] | several | 3.6.3.2 | WP_011904628.1 | -
Sodium proton antiporter (H:NA is 2) (periplasm) | Sodium [cytosol] + 2 H+ [periplasm] → 2 H+ [cytosol] + Sodium [periplasm] | several | - | WP_011905999.1 | -
Sodium transport out via proton antiport (cytoplasm to periplasm) | Sodium [cytosol] + H+ [periplasm] → H+ [cytosol] + Sodium [periplasm] | several | - | WP_011905479.1 or WP_012014251.1 | -
Ammonia reversible transport (periplasm) | Ammonium [periplasm] ⇌ Ammonium [cytosol] | several | - | none (spontaneous) | -
O2 transport via diffusion (periplasm) | O2 [periplasm] ⇌ O2 [cytosol] | several | - | none (spontaneous) | -
Phosphate reversible transport via symport (periplasm) | H+ [periplasm] + Phosphate [periplasm] ⇌ H+ [cytosol] + Phosphate [cytosol] | several | - | WP_011904203.1 | -
Salmochelin S4 transport secretion periplasm | H+ [periplasm] + Salmochelin-S4 [periplasm] → H+ [cytosol] + Salmochelin-S4 [extracellular space] | several | - | - | -
Cadmium (Cd+2) ABC transporter (periplasm) | ATP [cytosol] + Cadmium [cytosol] + H2O [cytosol] → ADP [cytosol] + H+ [cytosol] + Phosphate [cytosol] + Cadmium [periplasm] | several | 3.6.3.46 | WP_011905478.1 | -
Cadmium (+2) transport in via permease (no H+) | Cadmium [periplasm] → Cadmium [cytosol] | several | - | - | -
Cadmium (Cd+2) transport out via proton antiport (periplasm) | Cadmium [cytosol] + H+ [periplasm] → H+ [cytosol] + Cadmium [periplasm] | several | - | WP_011904092.1 | -
Cobalt (Co+2) ABC transporter (periplasm) | ATP [cytosol] + Co2+ [cytosol] + H2O [cytosol] → ADP [cytosol] + H+ [cytosol] + Phosphate [cytosol] + Co2+ [periplasm] | several | - | WP_011905478.1 or WP_011905896.1 | -
Cobalt transport in via permease (no H+) | Co2+ [periplasm] → Co2+ [cytosol] | several | - | - | -
Cobalt (Co+2) transport out via proton antiport (periplasm) | Co2+ [cytosol] + H+ [periplasm] → H+ [cytosol] + Co2+ [periplasm] | several | - | WP_011904092.1 | -
Potassium transport in via proton symport (periplasm) | H+ [periplasm] + Potassium [periplasm] → H+ [cytosol] + Potassium [cytosol] | several | - | WP_011905384.1 or WP_026275400.1 | -
Potassium transport out via proton antiport (periplasm) | Potassium [cytosol] + H+ [periplasm] → H+ [cytosol] + Potassium [periplasm] | several | - | WP_012014251.1 | -
Manganese (Mn+2) transport out via proton antiport (periplasm) | Mn2+ [cytosol] + H+ [periplasm] → H+ [cytosol] + Mn2+ [periplasm] | several | - | WP_011904092.1 | -
Manganese Mn2 transport via ABC system periplasm | ATP [cytosol] + H2O [cytosol] + Mn2+ [periplasm] → ADP [cytosol] + H+ [cytosol] + Mn2+ [cytosol] + Phosphate [cytosol] | several | 3.6.3.35 | WP_012014643.1 and WP_012014644.1 and WP_012014645.1 | -
Nickle (Ni+2) ABC transporter (periplasm) | ATP [cytosol] + H2O [cytosol] + Nickel [cytosol] → ADP [cytosol] + H+ [cytosol] + Phosphate [cytosol] + Nickel [periplasm] | several | 3.6.3.24 | WP_011905478.1 | -
Nickel transport via ABC system (uptake, periplasm) | ATP [cytosol] + H2O [cytosol] + Nickel [periplasm] → ADP [cytosol] + H+ [cytosol] + Nickel [cytosol] + Phosphate [cytosol] | several | 3.6.3.24 | WP_011905019.1 and WP_011905021.1 and WP_011905022.1 | -
Nickle (Ni+2) transport out via proton antiport (periplasm) | Nickel [cytosol] + H+ [periplasm] → H+ [cytosol] + Nickel [periplasm] | several | - | WP_011904092.1 | -
Nitrite transport in via proton symport, reversible (periplasm) | H+ [periplasm] + Nitrite [periplasm] ⇌ H+ [cytosol] + Nitrite [cytosol] | several | - | WP_011904096.1 | -
Nitrate transport in via nitrite antiport (periplasm) | Nitrite [cytosol] + Nitrate [periplasm] → Nitrate [cytosol] + Nitrite [periplasm] | several | - | WP_011904096.1 | -
Zinc (Zn+2) ABC transporter, efflux (periplasm) | ATP [cytosol] + H2O [cytosol] + Zinc [cytosol] → ADP [cytosol] + H+ [cytosol] + Phosphate [cytosol] + Zinc [periplasm] | several | 3.6.3.5 | WP_011905478.1 | -
Zinc (Zn+2) transport via ABC system (periplasm) | ATP [cytosol] + H2O [cytosol] + Zinc [periplasm] → ADP [cytosol] + H+ [cytosol] + Phosphate [cytosol] + Zinc [cytosol] | several | 3.6.3.5 | WP_012014643.1 and WP_012014644.1 and WP_012014645.1 | -
Zinc (Zn+2) transport out via proton antiport (periplasm) | Zinc [cytosol] + H+ [periplasm] → H+ [cytosol] + Zinc [periplasm] | several | - | WP_011904092.1 | -